Gut microbiome atlas model msp_0737: Citrate cycle (TCA cycle)
Organism: unclassified Clostridiales Family XIII. Incertae Sedis (metagenomic species pangenome msp_0737)
3 reactions.
The model file names no subsystems; reactions are grouped by the subsystem or pathway that their identifiers have in BiGG, VMH, KEGG or MetaCyc, so a group may be only a fragment of its pathway.

reaction | equation | compartment | EC | gene rule | PMID
rxn00250: Pyruvate:carbon-dioxide ligase (ADP-forming) | ATP + Pyruvate + H2CO3 <=> ADP + Phosphate + Oxaloacetate + H+ | cytosol | 6.4.1.1 | - | -
rxn00799: (S)-Malate hydro-lyase | L-Malate <=> H2O + Fumarate | cytosol | 4.2.1.2 | - | -
rxn14048: 2-oxoglutarate:ferredoxin oxidoreductase (decarboxylating) | CoA + 2-Oxoglutarate + 2 Oxidizedferredoxin => CO2 + 2 H+ + Succinyl-CoA + 2 Reducedferredoxin | cytosol | 1.2.7.3 | - | -